N(7)-methylguanine-tRNA biosynthesis in Clytia hemisphaerica

Class: tRNA modification. Proteins placed by automatic annotation (unreviewed entries).

Member: tRNA (guanine(46)-N(7))-methyltransferase (EC 2.1.1.33). Genes: CLYHEMG000182 (A0A7M5UJI8)
  guanosine(46) in tRNA + S-adenosyl-L-methionine = N(7)-methylguanosine(46) in tRNA + S-adenosyl-L-homocysteine [RHEA:42708]
